Glutathione metabolism in Thermoflavifilum aggregans

Class: Sulfur metabolism. Proteins placed by automatic annotation (unreviewed entries).

Member: glutathione gamma-glutamate hydrolase (EC 3.4.19.13); gamma-glutamyltransferase (EC 2.3.2.2). Genes: BXY57_2124 (A0A2M9CX89)
  glutathione + H2O = L-cysteinylglycine + L-glutamate [RHEA:28807]
  an N-terminal (5-L-glutamyl)-[peptide] + an alpha-amino acid = 5-L-glutamyl amino acid + an N-terminal L-alpha-aminoacyl-[peptide] [RHEA:23904]
  an S-substituted glutathione + H2O = an S-substituted L-cysteinylglycine + L-glutamate [RHEA:59468]
